Tetrahydrofolate biosynthesis in Fulvivirga imtechensis AK7

Class: Cofactor biosynthesis. Proteins placed by automatic annotation (unreviewed entries).

Sub-pathway: 2-amino-4-hydroxy-6-hydroxymethyl-7,8-dihydropteridine diphosphate from 7,8-dihydroneopterin triphosphate
Step 3 of 4: dihydroneopterin aldolase (EC 4.1.2.25). Genes: C900_00241 (L8JJY8)
  7,8-dihydroneopterin = 6-hydroxymethyl-7,8-dihydropterin + glycolaldehyde [RHEA:10540]

Sub-pathway: 7,8-dihydrofolate from 2-amino-4-hydroxy-6-hydroxymethyl-7,8-dihydropteridine diphosphate and 4-aminobenzoate
Step 1 of 2: dihydropteroate synthase (EC 2.5.1.15). Genes: C900_04725 (L8JNM0)
  (7,8-dihydropterin-6-yl)methyl diphosphate + 4-aminobenzoate = 7,8-dihydropteroate + diphosphate [RHEA:19949]

Sub-pathway: 5,6,7,8-tetrahydrofolate from 7,8-dihydrofolate
Step 1 of 1: dihydrofolate reductase (EC 1.5.1.3). Genes: C900_02640 (L8JXP3)
  (6S)-5,6,7,8-tetrahydrofolate + NADP(+) = 7,8-dihydrofolate + NADPH + H(+) [RHEA:15009]

Not placed at a step:
Other members. Genes: C900_00950 (L8JGZ3)
